Trehalose biosynthesis in Nocardioides luti

Class: Glycan biosynthesis. Proteins placed by automatic annotation (unreviewed entries).

Member: trehalose-phosphatase (EC 3.1.3.12). Genes: otsB (H5V45_15005, A0A7X0VC54)
  alpha,alpha-trehalose 6-phosphate + H2O = alpha,alpha-trehalose + phosphate [RHEA:23420]
Other members. Genes: treZ (H5V45_10455, A0A7X0RG90)
